Carbohydrate metabolism > starch metabolism > degradation > hydrolysis and phosphorolysis > amylase activities > alpha amylase
Arabidopsis thaliana, MapMan bin assignment (MapMan store resource 532)

Identifier: 3.2.3.3.1.1
Parent bin: Carbohydrate metabolism > starch metabolism > degradation > hydrolysis and phosphorolysis > amylase activities

Genes assigned to this bin (3):
- AMY2 (alpha-amylase-like 2)
- AMY1 (alpha-amylase-like protein)
- AMY3 (alpha-amylase-like 3)
